Protein lipoylation via endogenous pathway in Arcanobacterium bovis

Class: Protein modification. Proteins placed by automatic annotation (unreviewed entries).

Sub-pathway: protein N(6)-(lipoyl)lysine from octanoyl-[acyl-carrier-protein]
Step 1 of 2: lipoyl(octanoyl) transferase (EC 2.3.1.181). Genes: lipB (EZJ44_00535, A0A4Q9V203)
  octanoyl-[ACP] + L-lysyl-[protein] = N(6)-octanoyl-L-lysyl-[protein] + holo-[ACP] + H(+) [RHEA:17665]
Step 2 of 2: lipoyl synthase (EC 2.8.1.8). Genes: lipA (EZJ44_00540, A0A4Q9V225)
  [[Fe-S] cluster scaffold protein carrying a second [4Fe-4S](2+) cluster] + N(6)-octanoyl-L-lysyl-[protein] + 2 oxidized [2Fe-2S]-[ferredoxin] + 2 S-adenosyl-L-methionine + 4 H(+) = [[Fe-S] cluster scaffold protein] + N(6)-[(R)-dihydrolipoyl]-L-lysyl-[protein] + 4 Fe(3+) + 2 hydrogen sulfide + 2 5'-deoxyadenosine + 2 L-methionine + 2 reduced [2Fe-2S]-[ferredoxin] [RHEA:16585]
